Integrated stress response (ISR) signaling pathway - Devosia rhizosphaerae
KEGG pathway dri04156
Organism: Devosia rhizosphaerae (Prokaryotes > Bacteria > Alphaproteobacteria > Devosia)
The steps and any description are KEGG's general ones. This genome's genes are matched to them by orthology.
Only part of this genome's gene assignments is listed here.
Class: Cellular Processes > Cell growth and death

Genes:
  dnaK (QOV41_00900): molecular chaperone DnaK [K04043]
  groL (QOV41_16830): chaperonin GroEL [K04077; EC 5.6.1.7]
  QOV41_02240: gamma-glutamylcyclotransferase [K07232; EC 4.3.2.7]
